1,6-anhydro-N-acetylmuramate degradation in Pseudomonas cavernae

Class: Amino-sugar metabolism. Proteins placed by automatic annotation (unreviewed entries).

Member: anhydro-N-acetylmuramic acid kinase (EC 2.7.1.170). Genes: anmK (D3880_02655, A0A385YY47)
  1,6-anhydro-N-acetyl-beta-muramate + ATP + H2O = N-acetyl-D-muramate 6-phosphate + ADP + H(+) [RHEA:24952]
